Aeromonas dhakensis isolate ADK626

Carbohydrate-active enzymes of this genome, by CAZy family (locus or protein name [GenBank protein]).
Taxonomy ID: 196024
Lineage: cellular organisms; Bacteria; Pseudomonadati; Pseudomonadota; Gammaproteobacteria; Aeromonadales; Aeromonadaceae; Aeromonas
Glycoside Hydrolases (GH) in 47 proteins; GlycosylTransferases (GT) in 46 proteins; Carbohydrate Esterases (CE) in 4 proteins; Auxiliary Activitys (AA) in 1 proteins; Carbohydrate-Binding Modules (CBM) in 19 proteins

GH1 (1): HLBENOHH_02531 (BglC) [CAJ1858594.1]
GH2 (2): HLBENOHH_00267 (LacZ) [CAJ1774237.1]; HLBENOHH_04448 (EbgA) [CAJ1925402.1]
GH3 (1): HLBENOHH_02933 (BglB) [CAJ1874450.1]
GH4 (1): HLBENOHH_04529 (AglB) [CAJ1926472.1]
GH9 (1): HLBENOHH_03367 [CAJ1892515.1]
GH13 (5): HLBENOHH_00556 (Trec_1) [CAJ1784532.1]; HLBENOHH_04148 (NplT) [CAJ1919118.1]; HLBENOHH_01303 (TaM) [CAJ1812156.1]; HLBENOHH_03440 (Trec_2) [CAJ1894997.1]; HLBENOHH_01208 (MalS) [CAJ1808489.1]
GH16 (1): HLBENOHH_03481 (Glpq_2) (fragment) [CAJ1896490.1]
GH18+CBM5+CBM5 (1): HLBENOHH_00998 [CAJ1800655.1]
GH19+CBM5 (1): HLBENOHH_02210 [CAJ1846354.1]
GH20 (2): HLBENOHH_01524 (ChB) [CAJ1820244.1]; HLBENOHH_03369 (ExoI) [CAJ1892561.1]
GH23 (7): HLBENOHH_01302 (Mltf_2) [CAJ1812133.1]; HLBENOHH_01797 (Mltf_3) [CAJ1830726.1]; HLBENOHH_00590 (MltC) [CAJ1785593.1]; HLBENOHH_01556 (SlT) [CAJ1821419.1]; HLBENOHH_02130 (Mltf_4) [CAJ1843453.1]; HLBENOHH_00977 (Mltf_1) [CAJ1799796.1]; HLBENOHH_04289 (Mltf_5) [CAJ1922579.1]
GH23+CBM50+CBM50 (1): HLBENOHH_01562 (MltD) [CAJ1821672.1]
GH24 (2): HLBENOHH_01978 [CAJ1837537.1]; HLBENOHH_02063 [CAJ1840951.1]
GH32 (1): HLBENOHH_03236 (ScrB) [CAJ1886453.1]
GH36 (1): HLBENOHH_01935 [CAJ1835829.1]
GH63 (1): HLBENOHH_03385 (YgjK) [CAJ1893176.1]
GH73 (2): HLBENOHH_01886 [CAJ1834084.1]; HLBENOHH_03084 (FlgJ) [CAJ1880328.1]
GH77 (1): HLBENOHH_00759 (MalQ) [CAJ1791534.1]
GH84 (1): HLBENOHH_01467 [CAJ1818138.1]
GH102 (1): HLBENOHH_02230 (MltA) [CAJ1847150.1]
GH103 (3): HLBENOHH_01538 (MltB) [CAJ1820751.1]; HLBENOHH_02489 [CAJ1857107.1]; HLBENOHH_03531 [CAJ1898559.1]
GH108 (1): HLBENOHH_02855 [CAJ1871249.1]
GHnc (2): HLBENOHH_03937 [CAJ1912630.1]; HLBENOHH_04024 [CAJ1915399.1]
GT1 (2): HLBENOHH_00907 [CAJ1797102.1]; HLBENOHH_03553 (RebG) [CAJ1899455.1]
GT2 (10): HLBENOHH_02547 [CAJ1859308.1]; HLBENOHH_00197 [CAJ1771877.1]; HLBENOHH_03131 (fragment) [CAJ1882204.1]; HLBENOHH_01211 [CAJ1808611.1]; HLBENOHH_01012 (ArnC) [CAJ1801182.1]; HLBENOHH_03133 [CAJ1882263.1]; HLBENOHH_00201 [CAJ1772018.1]; HLBENOHH_03667 [CAJ1903652.1]; HLBENOHH_04481 [CAJ1925842.1]; HLBENOHH_03151 [CAJ1882957.1]
GT4 (6): HLBENOHH_02533 [CAJ1858684.1]; HLBENOHH_02546 (Epsf_2) [CAJ1859264.1]; HLBENOHH_02534 (Msha_1) [CAJ1858727.1]; HLBENOHH_02549 (Msha_2) [CAJ1859392.1]; HLBENOHH_03130 [CAJ1882159.1]; HLBENOHH_03154 [CAJ1883063.1]
GT4+CE4 (1): HLBENOHH_00121 [CAJ1769314.1]
GT4+GT4 (1): HLBENOHH_03155 [CAJ1883109.1]
GT5 (1): HLBENOHH_00575 (GlgA) [CAJ1785077.1]
GT8 (1): HLBENOHH_00198 [CAJ1771921.1]
GT9 (4): HLBENOHH_04480 (RfaF) [CAJ1925826.1]; HLBENOHH_00083 [CAJ1768043.1]; HLBENOHH_00125 [CAJ1769457.1]; HLBENOHH_04482 [CAJ1925858.1]
GT19 (1): HLBENOHH_01182 (LpxB) [CAJ1807482.1]
GT25 (1): HLBENOHH_00123 [CAJ1769385.1]
GT28 (1): HLBENOHH_00495 (MurG) [CAJ1782418.1]
GT30 (1): HLBENOHH_04479 (WaaA) [CAJ1925811.1]
GT35 (1): HLBENOHH_02150 (Malp_1) [CAJ1844217.1]
GT51 (4): HLBENOHH_01707 (PbpC) [CAJ1827278.1]; HLBENOHH_02495 (MtgA) [CAJ1857352.1]; HLBENOHH_00851 (MrcB) [CAJ1794933.1]; HLBENOHH_03470 (MrcA) [CAJ1896090.1]
GT83 (1): HLBENOHH_01009 (Arnt_1) [CAJ1801058.1]
GT104 (1): HLBENOHH_03502 [CAJ1897369.1]
GT119 (2): HLBENOHH_03530 (MrdB) [CAJ1898516.1]; HLBENOHH_00494 (FtsW) [CAJ1782379.1]
GT121 (2): HLBENOHH_00122 [CAJ1769352.1]; HLBENOHH_02535 [CAJ1858771.1]
GTnc (5): HLBENOHH_03152 [CAJ1883001.1]; HLBENOHH_00199 [CAJ1771938.1]; HLBENOHH_02538 [CAJ1858906.1]; HLBENOHH_00189 [CAJ1771593.1]; HLBENOHH_01209 [CAJ1808530.1]
CE9 (2): HLBENOHH_03815 (AgaA) [CAJ1908499.1]; HLBENOHH_01521 (NagA) [CAJ1820135.1]
CE11 (1): HLBENOHH_00500 (LpxC) [CAJ1782583.1]
AA10+CBM73 (1): HLBENOHH_04029 (GbpA) [CAJ1915517.1]
CBM5+GH19+CBM73 (1): HLBENOHH_01000 [CAJ1800741.1]
CBM13 (1): HLBENOHH_00070 [CAJ1767637.1]
CBM34+GH13 (1): HLBENOHH_00219 (MalZ) [CAJ1772686.1]
CBM41+CBM48+GH13 (1): HLBENOHH_04009 (Glgx_3) [CAJ1914959.1]
CBM48+GH13 (3): HLBENOHH_00761 (Glgx_1) [CAJ1791596.1]; HLBENOHH_00760 (GlgB) [CAJ1791553.1]; HLBENOHH_02185 (Glgx_2) [CAJ1845502.1]
CBM50 (2): HLBENOHH_04393 [CAJ1924507.1]; HLBENOHH_00942 [CAJ1798409.1]
CBM50+CBM50 (1): HLBENOHH_03792 (NlpD) [CAJ1907623.1]
CBM73+GH18+CBM5 (1): HLBENOHH_03707 [CAJ1905230.1]
CBMnc (1): HLBENOHH_03967 [CAJ1913615.1]